Dimethylallyl diphosphate biosynthesis in Lachnobacterium bovis DSM 14045

Class: Isoprenoid biosynthesis. Proteins placed by automatic annotation (unreviewed entries).

Sub-pathway: dimethylallyl diphosphate from (2E)-4-hydroxy-3-methylbutenyl diphosphate
Step 1 of 1: 4-hydroxy-3-methylbut-2-enyl diphosphate reductase (EC 1.17.7.4). Genes: ispH (SAMN02910414_00332, A0A1H3FPT8)
  dimethylallyl diphosphate + 2 oxidized [2Fe-2S]-[ferredoxin] + H2O = (2E)-4-hydroxy-3-methylbut-2-enyl diphosphate + 2 reduced [2Fe-2S]-[ferredoxin] + 2 H(+) [RHEA:24825]
  isopentenyl diphosphate + 2 oxidized [2Fe-2S]-[ferredoxin] + H2O = (2E)-4-hydroxy-3-methylbut-2-enyl diphosphate + 2 reduced [2Fe-2S]-[ferredoxin] + 2 H(+) [RHEA:24488]
